Organism: Micromonas commoda
Source: MapMan bin assignment (PLAZA 5.0)

Genes assigned to this bin (1):
- MCO11G918

MapMan bin: Protein modification > phosphorylation > protein serine/threonine phosphatase superfamily > PPP Fe-Zn-dependent phosphatase families > PP5-class phosphatase
Identifier: 18.4.25.1.4
Parent bin: Protein modification > phosphorylation > protein serine/threonine phosphatase superfamily > PPP Fe-Zn-dependent phosphatase families
